Oxidative phosphorylation in Helicobacter marmotae

Class: Energy metabolism. Proteins placed by automatic annotation (unreviewed entries).

Member: cytochrome-c oxidase (EC 7.1.1.9). Genes: ccoN (CQA63_03475, A0A3D8I586)
  4 Fe(II)-[cytochrome c] + O2 + 8 H(+)(in) = 4 Fe(III)-[cytochrome c] + 2 H2O + 4 H(+)(out) [RHEA:11436]
Other members. Genes: CQA63_03490 (A0A3D8I556)
